Gut microbiome atlas model msp_0981: Propanoate metabolism
Organism: unclassified Holdemanella (metagenomic species pangenome msp_0981)
7 reactions.
The model file names no subsystems; reactions are grouped by the subsystem or pathway that their identifiers have in BiGG, VMH, KEGG or MetaCyc, so a group may be only a fragment of its pathway.

1. 2-Hydroxybutyrate:NAD+ oxidoreductase, EC 1.1.1.27
   NADH + H+ + 2-Oxobutyrate → NAD + 2-Hydroxybutyrate  (cytosol)

2. ATP:acetate phosphotransferase, EC 2.7.2.1, 2.7.2.15
   ADP + Propionyl phosphate → ATP + H+ + Propionate  (cytosol)

3. Acetyl-CoA:propanoate CoA-transferase, EC 2.8.3.1
   Propionate + Lactoyl-CoA ⇌ Propionyl-CoA + L-Lactate  (cytosol)

4. 2-oxobutanoate:ferredoxin 2-oxidoreductase (CoA-propanoylating), EC 1.2.7.1, 1.2.7.2
   CoA + 2-Oxobutyrate + 2 Oxidizedferredoxin ⇌ CO2 + 2 H+ + Propionyl-CoA + 2 Reducedferredoxin  (cytosol)

5. Propane-1,2-diol:NAD+ oxidoreductase, EC 1.1.1.77
   NADH + H+ + L-Lactaldehyde → NAD + 1,2-Propanediol  (cytosol)

6. Propane-1,3-diol:NAD+ 1-oxidoreductase, EC 1.1.1.202
   NADH + H+ + Propanal → NAD + Optal  (cytosol)

7. Acetyl-CoA:formate C-acetyltransferase, EC 2.3.1.54
   CoA + 2-Oxobutyrate → Formate + Propionyl-CoA  (cytosol)